Pathway: Protein digestion and absorption - Papio anubis (olive baboon)
KEGG pathway panu04974
Organism: Papio anubis (olive baboon) (Eukaryotes > Animals > Mammals > Primates)
Derived from the reference map by orthology, which does not show that the pathway is active here.
Class: Organismal Systems > Digestive system

Protein is a dietary component essential for nutritional homeostasis in humans. Normally, ingested protein undergoes a complex series of degradative processes following the action of gastric, pancreatic and small intestinal enzymes. The result of this proteolytic activity is a mixture of amino acids and small peptides. Amino acids (AAs) are transported into the enterocyte (intestinal epithelial cell) by a variety of AA transporters that are specific for cationic (basic) AA, neutral AA, and anionic (acidic) AA. Small peptides are absorbed into enterocytes by the PEPT1 transporter. Inside enterocytes peptides are hydrolyzed, and the resulting amino acids are released together with those absorbed by AA transporters into blood via multiple, basolateral, AA transporters. Hydrolysis-resistant peptides, however, are transported out of the cells by a basolateral peptide transporter that has not been identified molecularly.

Interactions and regulation (reference wiring, genes placed by orthology)
  Hydrochloric acid activates 101003454 [PGA]/101004613 [PGA].

Genes
  DPP4 (101023210): dipeptidyl peptidase 4 isoform X1 [K01278; EC 3.4.14.5]
  PRCP (101026391): lysosomal Pro-X carboxypeptidase isoform X1 [K01285; EC 3.4.16.2]
  CPB1 (101002891): carboxypeptidase B [K01291; EC 3.4.17.2]
  CPA2 (101005692): carboxypeptidase A2 [K01298; EC 3.4.17.15]
  CPB2 (101009284): carboxypeptidase B2 [K01300; EC 3.4.17.20]
  CTRB2 (101013214): chymotrypsinogen B2 isoform X1 [K01310; EC 3.4.21.1]
  116268652: chymotrypsinogen B-like [K01310; EC 3.4.21.1]
  100998128: LOW QUALITY PROTEIN: trypsin-2 [K01312; EC 3.4.21.4]
  100998585: trypsin-1 [K01312; EC 3.4.21.4]
  100999051: trypsin-2-like [K01312; EC 3.4.21.4]
  101000241: putative trypsin-6 [K01312; EC 3.4.21.4]
  101007403: putative trypsin-6 [K01312; EC 3.4.21.4]
  116274655: trypsin-2 isoform X1 [K01312; EC 3.4.21.4]
  CELA3B (101003540): chymotrypsin-like elastase family member 3B [K01345; EC 3.4.21.70]
  101009233: chymotrypsin-like elastase family member 2B isoform X1 [K01346; EC 3.4.21.71]
  101009565: chymotrypsin-like elastase family member 2A [K01346; EC 3.4.21.71]
  101023293: chymotrypsin-like elastase family member 2A [K01346; EC 3.4.21.71]
  101025653: chymotrypsin-like elastase family member 2A [K01346; EC 3.4.21.71]
  116271819: chymotrypsin-like elastase family member 2A [K01346; EC 3.4.21.71]
  116274204: chymotrypsin-like elastase family member 2A [K01346; EC 3.4.21.71]
  MME (101009712): neprilysin [K01389; EC 3.4.24.11]
  MEP1A (101011175): meprin A subunit alpha [K01395; EC 3.4.24.18]
  FXYD2 (103877943): sodium/potassium-transporting ATPase subunit gamma isoform X2 [K01538]
  ATP1A1 (101007483): sodium/potassium-transporting ATPase subunit alpha-1 isoform X1 [K01539; EC 7.2.2.13]
  ATP1A4 (101014462): sodium/potassium-transporting ATPase subunit alpha-4 isoform X1 [K01539; EC 7.2.2.13]
  ATP1A3 (101015462): sodium/potassium-transporting ATPase subunit alpha-3 [K01539; EC 7.2.2.13]
  ATP1A2 (103877144): sodium/potassium-transporting ATPase subunit alpha-2 [K01539; EC 7.2.2.13]
  ATP1B2 (101006275): sodium/potassium-transporting ATPase subunit beta-2 [K01540]
  ATP1B1 (101006820): sodium/potassium-transporting ATPase subunit beta-1 [K01540]
  ATP1B4 (101010604): protein ATP1B4 isoform X2 [K01540]
  ATP1B3 (101021451): sodium/potassium-transporting ATPase subunit beta-3 isoform X2 [K01540]
  KCNK5 (101014616): potassium channel subfamily K member 5 [K04916]
  KCNQ1 (101004262): potassium voltage-gated channel subfamily KQT member 1 isoform X1 [K04926]
  KCNN4 (101011999): potassium intermediate/small conductance calcium-activated channel subfamily N member 4 [K04945]
  KCNJ13 (101001582): potassium inwardly-rectifying channel subfamily J member 13 [K05006]
  SLC6A19 (101024082): solute carrier family 6 (neurotransmitter transporter) member 19 [K05334]
  SLC1A1 (101010801): solute carrier family 1 (neuronal/epithelial high affinity glutamate transporter), member 1 [K05612]
  SLC1A5 (101019511): solute carrier family 1 (neutral amino acid transporter), member 5 [K05616]
  SLC8A3 (101014415): sodium/calcium exchanger 3 isoform X5 [K05849]
  SLC8A2 (101026425): sodium/calcium exchanger 2 isoform X1 [K05849]
  SLC8A1 (101026732): sodium/calcium exchanger 1 isoform X1 [K05849]
  101003454: LOW QUALITY PROTEIN: pepsin A-2/A-3 [K06002; EC 3.4.23.1]
  101004613: pepsin A isoform X1 [K06002; EC 3.4.23.1]
  COL1A1 (101004530): collagen alpha-1(I) chain isoform X1 [K06236]
  COL1A2 (101005809): collagen alpha-2(I) chain [K06236]
  COL4A4 (101000307): collagen alpha-4(IV) chain [K06237]
  COL4A3 (101000665): collagen alpha-3(IV) chain isoform X1 [K06237]
  COL4A1 (101011528): collagen alpha-1(IV) chain isoform X1 [K06237]
  COL4A2 (101011877): collagen alpha-2(IV) chain [K06237]
  COL4A6 (101024690): collagen alpha-6(IV) chain isoform X2 [K06237]
  COL4A5 (101026688): collagen alpha-5(IV) chain isoform X1 [K06237]
  COL6A2 (101006375): collagen alpha-2(VI) chain isoform X1 [K06238]
  COL6A1 (101007269): collagen alpha-1(VI) chain [K06238]
  COL6A6 (101012328): collagen alpha-6(VI) chain isoform X1 [K06238]
  COL6A5 (101012673): collagen alpha-5(VI) chain isoform X1 [K06238]
  101014591: collagen type VI alpha [K06238]
  SLC3A2 (101002647): 4F2 cell-surface antigen heavy chain isoform X2 [K06519]
  COL18A1 (101009951): collagen type XVIII alpha [K06823]
  COL17A1 (101011114): collagen type XVII alpha [K07603]
  COL9A1 (101004771): collagen alpha-1(IX) chain isoform X1 [K08131]
  COL9A2 (101007358): collagen alpha-2(IX) chain isoform X1 [K08131]
  COL9A3 (101019435): collagen alpha-3(IX) chain [K08131]
  COL12A1 (101022197): collagen type XII alpha [K08132]
  COL14A1 (101006777): collagen type XIV alpha [K08133]
  COL15A1 (101017090): collagen type XV alpha [K08135]
  SLC16A10 (101006518): MFS transporter, MCT family, solute carrier family 16 (monocarboxylic acid transporters), member 10 [K08187]
  MEP1B (101001403): meprin A subunit beta isoform X2 [K08606; EC 3.4.24.63]
  CPA1 (101007275): carboxypeptidase A1 [K08779; EC 3.4.17.1]
  CPA3 (101002543): mast cell carboxypeptidase A isoform X1 [K08780; EC 3.4.17.1]
  CTRL (100997228): chymotrypsin-like protease CTRL-1 isoform X2 [K09632; EC 3.4.21.-]
  ACE2 (101008749): angiotensin-converting enzyme 2 [K09708; EC 3.4.17.23]
  SLC7A8 (101001435): solute carrier family 7 (L-type amino acid transporter), member 8 [K13781]
  SLC7A7 (101026930): solute carrier family 7 (L-type amino acid transporter), member 7 [K13867]
  SLC7A9 (101009070): solute carrier family 7 (L-type amino acid transporter), member 9/15 [K13868]
  SLC15A1 (101015919): solute carrier family 15 (oligopeptide transporter), member 1 [K14206]
  SLC38A2 (101018614): sodium-coupled neutral amino acid transporter 2 isoform X1 [K14207]
  XPNPEP2 (101002120): xaa-Pro aminopeptidase 2 [K14208; EC 3.4.11.9]
  SLC36A4 (100999530): solute carrier family 36 (proton-coupled amino acid transporter) [K14209]
  SLC36A3 (101022815): solute carrier family 36 (proton-coupled amino acid transporter) [K14209]
  SLC36A2 (101023514): solute carrier family 36 (proton-coupled amino acid transporter) [K14209]
  SLC36A1 (101023869): solute carrier family 36 (proton-coupled amino acid transporter) [K14209]
  SLC3A1 (101015524): solute carrier family 3 (neutral and basic amino acid transporter), member 1 [K14210]
  ELN (101019945): elastin [K14211]
  COL13A1 (101022241): collagen type XIII alpha [K16617]
  COL7A1 (101009944): collagen type VII alpha [K16628]
  COL21A1 (101017110): collagen type XXI alpha [K16629]
  COL22A1 (101020019): collagen type XXII alpha [K16630]
  COL10A1 (101020676): collagen type X alpha [K19479]
  COL2A1 (100997603): collagen alpha-1(II) chain isoform X1 [K19719]
  COL3A1 (101025205): collagen alpha-1(III) chain [K19720]
  COL24A1 (101007364): collagen type V/XI/XXIV/XXVII, alpha [K19721]
  COL5A1 (101012441): collagen type V/XI/XXIV/XXVII, alpha [K19721]
  COL11A1 (101016847): collagen type V/XI/XXIV/XXVII, alpha [K19721]
  COL27A1 (101017205): collagen type V/XI/XXIV/XXVII, alpha [K19721]
  COL5A3 (101018911): collagen type V/XI/XXIV/XXVII, alpha [K19721]
  COL11A2 (101020186): collagen type V/XI/XXIV/XXVII, alpha [K19721]
  COL5A2 (101025546): collagen type V/XI/XXIV/XXVII, alpha [K19721]
  116272796: collagen type V/XI/XXIV/XXVII, alpha [K19721]
  COL8A2 (101006460): collagen type VIII alpha [K23455]
  COL8A1 (101024160): collagen type VIII alpha [K23455]
  COL28A1 (101021340): collagen alpha-1(XXVIII) chain [K23619]
  COL16A1 (100998439): collagen type XVI alpha [K24339]
  COL19A1 (101004424): collagen type XIX alpha [K24340]
  COL23A1 (101008153): collagen type XXIII alpha [K24355]
  COL25A1 (101022552): collagen type XXV alpha [K24356]
  COL20A1 (101017521): collagen type XX alpha [K24357]
  COL26A1 (101024646): collagen alpha-1(XXVI) chain [K24358]
